16bestgem Scytosiphon promiscuus MALE: streptorubin B biosynthesis
Organism: Scytosiphon promiscuus
20 reactions and 25 genes.

1. beta-ketoacyl-ACP synthase (2)
   acetyl-CoA + a malonyl-[acp] + H+ -> an acetoacetyl-[acp] + CoA + CO2  (cytosol)
   Genes: S_promiscuus_M_contig5_14940_1

2. acetoacetyl-[acyl-carrier protein] reductase
   an acetoacetyl-[acp] + NADPH + H+ -> a (3R)-3-hydroxybutanoyl-[acp] + NADP+  (cytosol)
   Genes: (S_promiscuus_M_contig2_4855_1) or (S_promiscuus_M_contig2_5142_1) or (S_promiscuus_M_contig3_8888_1) or (S_promiscuus_M_contig35_10869_1) or (S_promiscuus_M_contig35_10985_1) or (S_promiscuus_M_contig6_16586_1) or (S_promiscuus_M_contig2_4855_1 and S_promiscuus_M_contig2_5142_1) or (S_promiscuus_M_contig46_13858_1 and S_promiscuus_M_contig46_13859_1 and S_promiscuus_M_contig46_13857_1) or (S_promiscuus_M_contig8_17897_1)

3. (3R)-3-hydroxybutanoyl-[acyl-carrier-protein] hydratase
   a (3R)-3-hydroxybutanoyl-[acp] -> H2O + a (2E)-but-2-enoyl-[acp]  (cytosol)
   Genes: S_promiscuus_M_contig3_9452_1

4. crotonyl-[acp] reductase
   a (2E)-but-2-enoyl-[acp] + NADH + H+ -> a butanoyl-[acp] + NAD+  (cytosol)
   Genes: (S_promiscuus_M_contig1_724_1) or (S_promiscuus_M_contig26_7769_1) or (S_promiscuus_M_contig49_14238_1)

5. 3-oxo-hexanoyl-[acyl-carrier protein] synthase
   a butanoyl-[acp] + a malonyl-[acp] + H+ -> a 3-oxohexanoyl-[acp] + CO2 + a soluble [acyl-carrier protein]  (cytosol)
   Genes: (S_promiscuus_M_contig1_688_1) or (S_promiscuus_M_contig5_14941_1) or (S_promiscuus_M_contig13_2202_1) or (S_promiscuus_M_contig42_13206_1 and S_promiscuus_M_contig71_17617_1 and S_promiscuus_M_contig49_14171_1) or (S_promiscuus_M_contig13_2202_1 and S_promiscuus_M_contig1_688_1 and S_promiscuus_M_contig5_14941_1) or (S_promiscuus_M_contig13_2202_1 and S_promiscuus_M_contig5_14941_1) or (S_promiscuus_M_contig5_14947_1) or (S_promiscuus_M_contig42_13207_1) or (S_promiscuus_M_contig8_18061_1) or (S_promiscuus_M_contig5_14940_1) or (S_promiscuus_M_contig18_4278_1)

6. 3-hydroxyhexanoyl-[acyl-carrier protein] reductase
   a 3-oxohexanoyl-[acp] + NADPH + H+ -> a (3R)-3-hydroxyhexanoyl-[acp] + NADP+  (cytosol)
   Genes: (S_promiscuus_M_contig35_10985_1) or (S_promiscuus_M_contig2_4855_1) or (S_promiscuus_M_contig2_5142_1) or (S_promiscuus_M_contig3_8888_1) or (S_promiscuus_M_contig35_10869_1) or (S_promiscuus_M_contig2_4855_1 and S_promiscuus_M_contig2_5142_1) or (S_promiscuus_M_contig46_13858_1 and S_promiscuus_M_contig46_13859_1 and S_promiscuus_M_contig46_13857_1) or (S_promiscuus_M_contig8_17897_1) or (S_promiscuus_M_contig6_16586_1)

7. (3R)-3-Hydroxybutanoyl-[acyl-carrier-protein] hydro-lyase
   a (3R)-3-hydroxyhexanoyl-[acp] -> a (2E)-hex-2-enoyl-[acp] + H2O  (cytosol)
   Genes: S_promiscuus_M_contig3_9452_1

8. trans hex-2-enoyl-[acp]-reductase
   a (2E)-hex-2-enoyl-[acp] + NADH + H+ -> a hexanoyl-[acp] + NAD+  (cytosol)
   Genes: (S_promiscuus_M_contig1_724_1) or (S_promiscuus_M_contig26_7769_1) or (S_promiscuus_M_contig49_14238_1)

9. 3-oxo-octanoyl-[acyl-carrier protein] synthase
   a hexanoyl-[acp] + a malonyl-[acp] + H+ -> a 3-oxooctanoyl-[acp] + CO2 + a soluble [acyl-carrier protein]  (cytosol)
   Genes: (S_promiscuus_M_contig1_688_1) or (S_promiscuus_M_contig5_14941_1) or (S_promiscuus_M_contig13_2202_1) or (S_promiscuus_M_contig42_13206_1 and S_promiscuus_M_contig71_17617_1 and S_promiscuus_M_contig49_14171_1) or (S_promiscuus_M_contig13_2202_1 and S_promiscuus_M_contig1_688_1 and S_promiscuus_M_contig5_14941_1) or (S_promiscuus_M_contig13_2202_1 and S_promiscuus_M_contig5_14941_1) or (S_promiscuus_M_contig5_14947_1) or (S_promiscuus_M_contig42_13207_1) or (S_promiscuus_M_contig8_18061_1) or (S_promiscuus_M_contig5_14940_1) or (S_promiscuus_M_contig18_4278_1)

10. 3-oxo-octanoyl-[acyl-carrier protein] reductase
   a 3-oxooctanoyl-[acp] + NADPH + H+ -> a (3R)-3-hydroxyoctanoyl-[acp] + NADP+  (cytosol)
   Genes: (S_promiscuus_M_contig2_5142_1) or (S_promiscuus_M_contig6_16586_1) or (S_promiscuus_M_contig3_8888_1) or (S_promiscuus_M_contig35_10869_1) or (S_promiscuus_M_contig2_4855_1) or (S_promiscuus_M_contig35_10985_1) or (S_promiscuus_M_contig2_4855_1 and S_promiscuus_M_contig2_5142_1) or (S_promiscuus_M_contig46_13858_1 and S_promiscuus_M_contig46_13859_1 and S_promiscuus_M_contig46_13857_1) or (S_promiscuus_M_contig8_17897_1)

11. (3R)-3-hydroxyoctanoyl-[acyl-carrier protein] hydro-lyase (oct-2-enoyl-[acyl-carrier protein]-forming)
   a (3R)-3-hydroxyoctanoyl-[acp] -> a (2E)-oct-2-enoyl-[acp] + H2O  (cytosol)
   Genes: S_promiscuus_M_contig3_9452_1

12. trans oct-2-enoyl-[acp] reductase
   a (2E)-oct-2-enoyl-[acp] + NADH + H+ -> an octanoyl-[acp] + NAD+  (cytosol)
   Genes: (S_promiscuus_M_contig1_724_1) or (S_promiscuus_M_contig26_7769_1) or (S_promiscuus_M_contig49_14238_1)

13. 3-oxo-decanoyl-[acyl-carrier protein] synthase
   an octanoyl-[acp] + a malonyl-[acp] + H+ -> a 3-oxodecanoyl-[acp] + CO2 + a soluble [acyl-carrier protein]  (cytosol)
   Genes: (S_promiscuus_M_contig1_688_1) or (S_promiscuus_M_contig13_2202_1) or (S_promiscuus_M_contig5_14941_1) or (S_promiscuus_M_contig13_2202_1 and S_promiscuus_M_contig5_14941_1) or (S_promiscuus_M_contig5_14947_1)

14. 3-oxo-decanoyl-[acyl-carrier protein] reductase
   a 3-oxodecanoyl-[acp] + NADPH + H+ -> a (3R)-3-hydroxydecanoyl-[acp] + NADP+  (cytosol)
   Genes: (S_promiscuus_M_contig2_4855_1 and S_promiscuus_M_contig2_5142_1) or (S_promiscuus_M_contig3_8888_1) or (S_promiscuus_M_contig46_13858_1 and S_promiscuus_M_contig46_13859_1 and S_promiscuus_M_contig46_13857_1) or (S_promiscuus_M_contig2_5142_1) or (S_promiscuus_M_contig2_4855_1) or (S_promiscuus_M_contig35_10985_1) or (S_promiscuus_M_contig35_10869_1) or (S_promiscuus_M_contig8_17897_1) or (S_promiscuus_M_contig6_16586_1)

15. (3R)-3-hydroxydecanoyl-[acyl-carrier protein] hydro-lyase
   a (3R)-3-hydroxydecanoyl-[acp] -> a (2E)-dec-2-enoyl-[acp] + H2O  (cytosol)
   Genes: S_promiscuus_M_contig3_9452_1

16. trans-Δ2-decenoyl-[acp]-reductase
   a (2E)-dec-2-enoyl-[acp] + NADH + H+ -> a decanoyl-[acp] + NAD+  (cytosol)
   Genes: (S_promiscuus_M_contig26_7769_1) or (S_promiscuus_M_contig1_724_1) or (S_promiscuus_M_contig49_14238_1)

17. 3-oxo-dodecanoyl-[acyl-carrier protein] synthase
   a decanoyl-[acp] + a malonyl-[acp] + H+ -> a 3-oxododecanoyl-[acp] + CO2 + a soluble [acyl-carrier protein]  (cytosol)
   Genes: (S_promiscuus_M_contig13_2202_1) or (S_promiscuus_M_contig1_688_1) or (S_promiscuus_M_contig5_14941_1) or (S_promiscuus_M_contig13_2202_1 and S_promiscuus_M_contig5_14941_1) or (S_promiscuus_M_contig5_14947_1)

18. 3-oxo-dodecanoyl-[acyl-carrier protein] reductase
   a 3-oxododecanoyl-[acp] + NADPH + H+ -> a (3R)-3-hydroxydodecanoyl-[acp] + NADP+  (cytosol)
   Genes: (S_promiscuus_M_contig8_17897_1) or (S_promiscuus_M_contig2_4855_1) or (S_promiscuus_M_contig2_5142_1) or (S_promiscuus_M_contig3_8888_1) or (S_promiscuus_M_contig35_10869_1) or (S_promiscuus_M_contig6_16586_1) or (S_promiscuus_M_contig35_10985_1) or (S_promiscuus_M_contig2_4855_1 and S_promiscuus_M_contig2_5142_1) or (S_promiscuus_M_contig46_13858_1 and S_promiscuus_M_contig46_13859_1 and S_promiscuus_M_contig46_13857_1)

19. (3R)-3-Hydroxybutanoyl-[acyl-carrier-protein] hydro-lyase
   a (3R)-3-hydroxydodecanoyl-[acp] -> a (2E)-dodec-2-enoyl-[acp] + H2O  (cytosol)
   Genes: S_promiscuus_M_contig3_9452_1

20. trans dodec-2-enoyl-[acp] reductase
   a (2E)-dodec-2-enoyl-[acp] + NADH + H+ -> a dodecanoyl-[acp] + NAD+  (cytosol)
   Genes: (S_promiscuus_M_contig26_7769_1) or (S_promiscuus_M_contig1_724_1) or (S_promiscuus_M_contig49_14238_1)

Genes: S_promiscuus_M_contig5_14940_1, S_promiscuus_M_contig3_9452_1, S_promiscuus_M_contig2_4855_1, S_promiscuus_M_contig2_5142_1, S_promiscuus_M_contig3_8888_1, S_promiscuus_M_contig35_10869_1, S_promiscuus_M_contig35_10985_1, S_promiscuus_M_contig6_16586_1, S_promiscuus_M_contig46_13858_1, S_promiscuus_M_contig46_13859_1, S_promiscuus_M_contig46_13857_1, S_promiscuus_M_contig8_17897_1, S_promiscuus_M_contig1_688_1, S_promiscuus_M_contig5_14941_1, S_promiscuus_M_contig13_2202_1, S_promiscuus_M_contig42_13206_1, S_promiscuus_M_contig71_17617_1, S_promiscuus_M_contig49_14171_1, S_promiscuus_M_contig5_14947_1, S_promiscuus_M_contig42_13207_1, S_promiscuus_M_contig8_18061_1, S_promiscuus_M_contig18_4278_1, S_promiscuus_M_contig1_724_1, S_promiscuus_M_contig26_7769_1, S_promiscuus_M_contig49_14238_1